Chorismate biosynthesis in Flavobacterium aquicola

Class: Metabolic intermediate biosynthesis. Proteins placed by automatic annotation (unreviewed entries).

Sub-pathway: chorismate from D-erythrose 4-phosphate and phosphoenolpyruvate
Step 3 of 7: 3-dehydroquinate dehydratase (EC 4.2.1.10). Genes: aroQ (C8P67_11333, A0A3E0E767)
  3-dehydroquinate = 3-dehydroshikimate + H2O [RHEA:21096]
Step 5 of 7: shikimate kinase (EC 2.7.1.71). Genes: aroK (C8P67_113140, A0A3E0E7E9)
  shikimate + ATP = 3-phosphoshikimate + ADP + H(+) [RHEA:13121]
Step 6 of 7: 3-phosphoshikimate 1-carboxyvinyltransferase (EC 2.5.1.19). Genes: aroA (C8P67_110158, A0A3E0EDL7)
  3-phosphoshikimate + phosphoenolpyruvate = 5-O-(1-carboxyvinyl)-3-phosphoshikimate + phosphate [RHEA:21256]
Step 7 of 7: chorismate synthase (EC 4.2.3.5). Genes: aroC (C8P67_104213, A0A3E0EPD8)
  5-O-(1-carboxyvinyl)-3-phosphoshikimate = chorismate + phosphate [RHEA:21020]
